Organism: Promicromonospora citrea. Proteins placed by automatic annotation (unreviewed entries).

Member: beta-ketoacyl-[acyl-carrier-protein] synthase III (EC 2.3.1.180). Genes: fabH (GCM10010102_12040, A0A8H9GFK3)
  malonyl-[ACP] + acetyl-CoA + H(+) = 3-oxobutanoyl-[ACP] + CO2 + CoA [RHEA:12080]
Member: beta-ketoacyl-[acyl-carrier-protein] synthase I (EC 2.3.1.41); beta-ketoacyl-[acyl-carrier-protein] synthase II (EC 2.3.1.179). Genes: GCM10010102_12020 (A0A8H9GGC4)
  a fatty acyl-[ACP] + malonyl-[ACP] + H(+) = a 3-oxoacyl-[ACP] + holo-[ACP] + CO2 [RHEA:22836]
  (9Z)-hexadecenoyl-[ACP] + malonyl-[ACP] + H(+) = 3-oxo-(11Z)-octadecenoyl-[ACP] + holo-[ACP] + CO2 [RHEA:55040]
Other members. Genes: acpP (GCM10010102_12030, A0A8H9GEZ4)

Pathway: fatty acid biosynthesis (lipid metabolism) in Promicromonospora citrea.
